A KEGG organism pathway
Organism: Haloterrigena turkmenica (Prokaryotes > Archaea > Methanobacteriota > Haloterrigena)
Projected from a reference pathway through KEGG orthologs, so not all of it need apply to this organism.

## Reaction sequence 1
1) Propanoyl-CoA => (S)-Methylmalonyl-CoA. ATP + Propanoyl-CoA + HCO3- <=> ADP + Orthophosphate + (S)-Methylmalonyl-CoA (R01859, EC 6.4.1.3). Catalysed by acetyl-CoA/propionyl-CoA/long-chain acyl-CoA carboxylase, biotin carboxylase, biotin carboxyl carrier protein: Htur_1729; acetyl-CoA/propionyl-CoA carboxylase carboxyl transferase subunit: Htur_1735; acetyl-CoA/propionyl-CoA carboxylase, PccX subunit: Htur_1734.
2) (S)-Methylmalonyl-CoA <=> (R)-Methylmalonyl-CoA. (R)-Methylmalonyl-CoA <=> (S)-Methylmalonyl-CoA (R02765, EC 5.1.99.1). Catalysed by methylmalonyl-CoA/ethylmalonyl-CoA epimerase: Htur_1989, Htur_2875.
3) (R)-Methylmalonyl-CoA <=> Succinyl-CoA (R00833, EC 5.4.99.2). Catalysed by methylmalonyl-CoA mutase, N-terminal domain: Htur_3831, Htur_1102, Htur_1992, Htur_4362; methylmalonyl-CoA mutase, C-terminal domain: Htur_4360, Htur_3836, Htur_0900.

## Further reactions
3-Oxopropanoate => Acetyl-CoA. 3-Oxopropanoate + CoA + NAD+ <=> Acetyl-CoA + CO2 + NADH + H+ (R00705, EC 1.2.1.18, 1.2.1.27). Catalysed by malonate-semialdehyde dehydrogenase (acetylating) / methylmalonate-semialdehyde dehydrogenase: Htur_4390.
3-Oxopropanoate => Acetyl-CoA. 3-Oxopropanoate + CoA + NADP+ <=> Acetyl-CoA + CO2 + NADPH + H+ (R00706, EC 1.2.1.18). Catalysed by malonate-semialdehyde dehydrogenase (acetylating) / methylmalonate-semialdehyde dehydrogenase: Htur_4390.
2-Methylcitrate => (Z)-But-2-ene-1,2,3-tricarboxylate. 2-Methylcitrate <=> (Z)-But-2-ene-1,2,3-tricarboxylate + H2O (R04424, EC 4.2.1.79). Catalysed by 2-methylcitrate dehydratase: Htur_2001.
Propanoyl-CoA <=> Propionyladenylate. Propionyladenylate + CoA <=> AMP + Propanoyl-CoA (R00926, EC 6.2.1.1). Catalysed by acetyl-CoA synthetase: Htur_4369, Htur_1946, Htur_0976, Htur_1099, Htur_0011, Htur_1328, Htur_0978.
Propionyladenylate <=> Propanoate. ATP + Propanoate <=> Diphosphate + Propionyladenylate (R01354, EC 6.2.1.1). Catalysed by acetyl-CoA synthetase: Htur_4369, Htur_1946, Htur_0976, Htur_1099, Htur_0011, Htur_1328, Htur_0978.
Propanoate <=> Propanoyl-CoA. ATP + Propanoate + CoA <=> ADP + Orthophosphate + Propanoyl-CoA (R00920, EC 6.2.1.13). Catalysed by acetate---CoA ligase (ADP-forming): Htur_1637.
Propanoyl-CoA => 2-Oxobutanoate. 2 Oxidized ferredoxin + 2-Oxobutanoate + CoA <=> 2 Reduced ferredoxin + Propanoyl-CoA + CO2 + 2 H+ (R01199, EC 1.2.7.1). Catalysed by pyruvate ferredoxin oxidoreductase alpha subunit: Htur_1442; pyruvate ferredoxin oxidoreductase beta subunit: Htur_1443.
Thiamin diphosphate + 2-Oxobutanoate => 2-(alpha-Hydroxypropyl)thiamine diphosphate. 2-Oxobutanoate + Thiamin diphosphate <=> 2-(alpha-Hydroxypropyl)thiamine diphosphate + CO2 (R10996, EC 1.2.4.4). Catalysed by 2-oxoisovalerate dehydrogenase E1 component: Htur_2793.
2-(alpha-Hydroxypropyl)thiamine diphosphate + Enzyme N6-(lipoyl)lysine <=> Enzyme N6-(S-propyldihydrolipoyl)lysine + Thiamin diphosphate (R10997, EC 1.2.4.4). Catalysed by 2-oxoisovalerate dehydrogenase E1 component: Htur_2793.
Enzyme N6-(dihydrolipoyl)lysine => Enzyme N6-(lipoyl)lysine. Enzyme N6-(dihydrolipoyl)lysine + NAD+ <=> Enzyme N6-(lipoyl)lysine + NADH + H+ (R07618, EC 1.8.1.4). Catalysed by dihydrolipoyl dehydrogenase: Htur_3594, Htur_4147.
beta-Alanine <=> 3-Oxopropanoate. beta-Alanine + 2-Oxoglutarate <=> 3-Oxopropanoate + L-Glutamate (R00908, EC 2.6.1.19). Catalysed by 4-aminobutyrate aminotransferase: Htur_1072, Htur_1690, Htur_2935; 4-aminobutyrate aminotransferase / (S)-3-amino-2-methylpropionate transaminase / 5-aminovalerate transaminase: Htur_4056.
Acetyl-CoA => Malonyl-CoA. ATP + Acetyl-CoA + HCO3- <=> ADP + Orthophosphate + Malonyl-CoA (R00742, EC 6.4.1.2). Catalysed by acetyl-CoA/propionyl-CoA/long-chain acyl-CoA carboxylase, biotin carboxylase, biotin carboxyl carrier protein: Htur_1729; acetyl-CoA/propionyl-CoA carboxylase carboxyl transferase subunit: Htur_1735; acetyl-CoA/propionyl-CoA carboxylase, PccX subunit: Htur_1734.
(S)-Methylmalonate semialdehyde => Propanoyl-CoA. (S)-Methylmalonate semialdehyde + CoA + NAD+ <=> Propanoyl-CoA + CO2 + NADH + H+ (R00935, EC 1.2.1.27). Catalysed by malonate-semialdehyde dehydrogenase (acetylating) / methylmalonate-semialdehyde dehydrogenase: Htur_4390.
Succinate <=> Succinyl-CoA. ATP + Succinate + CoA <=> ADP + Orthophosphate + Succinyl-CoA (R00405, EC 6.2.1.5). Catalysed by succinyl-CoA synthetase alpha subunit: Htur_2061; succinyl-CoA synthetase beta subunit: Htur_2062.
Glycerone phosphate => Methylglyoxal. Glycerone phosphate <=> Methylglyoxal + Orthophosphate (R01016, EC 4.2.3.3). Catalysed by methylglyoxal synthase: Htur_2192.

This pathway is Propanoate metabolism - Haloterrigena turkmenica.
KEGG pathway htu00640
Class: Metabolism > Carbohydrate metabolism

## Modules complete in this genome
Propanoyl-CoA metabolism, propanoyl-CoA => succinyl-CoA (M00741)
